A KEGG organism pathway
Organism: Phytobacter ursingii (Prokaryotes > Bacteria > Enterobacteria > Phytobacter)
The steps and any description are KEGG's general ones. This genome's genes are matched to them by orthology.

[Reaction sequence 1]
Step 1: D-Glucuronate <=> D-Fructuronate (R01482, EC 5.3.1.12). Catalysed by glucuronate isomerase: AB182_28730, AB182_29235.
Step 2: D-Fructuronate <=> D-Mannonate. D-Mannonate + NAD+ <=> D-Fructuronate + NADH + H+ (R02454, EC 1.1.1.57). Catalysed by fructuronate reductase: AB182_11415.
Step 3: D-Mannonate <=> 2-Dehydro-3-deoxy-D-gluconate. D-Mannonate <=> 2-Dehydro-3-deoxy-D-gluconate + H2O (R05606, EC 4.2.1.8). Catalysed by mannonate dehydratase: AB182_07300, AB182_29240; mannonate dehydratase: AB182_19625, AB182_11405.
Step 4: 2-Dehydro-3-deoxy-D-gluconate <=> 2-Dehydro-3-deoxy-6-phospho-D-gluconate. ATP + 2-Dehydro-3-deoxy-D-gluconate <=> ADP + 2-Dehydro-3-deoxy-6-phospho-D-gluconate (R01541, EC 2.7.1.45). Catalysed by 2-dehydro-3-deoxygluconokinase: AB182_26450, AB182_26670.
Step 5: 2-Dehydro-3-deoxy-6-phospho-D-gluconate <=> Pyruvate + D-Glyceraldehyde 3-phosphate. 2-Dehydro-3-deoxy-6-phospho-D-gluconate <=> D-Glyceraldehyde 3-phosphate + Pyruvate (R05605, EC 4.1.2.14). Catalysed by 2-dehydro-3-deoxyphosphogluconate aldolase / (4S)-4-hydroxy-2-oxoglutarate aldolase: AB182_15600.

[Reaction sequence 2]
Step 1: D-Galacturonate <=> D-Tagaturonate (R01983, EC 5.3.1.12). Catalysed by glucuronate isomerase: AB182_28730, AB182_29235.
Step 2: D-Tagaturonate => D-Altronate. D-Altronate + NAD+ <=> D-Tagaturonate + NADH + H+ (R02555, EC 1.1.1.58). Catalysed by tagaturonate reductase: AB182_11750.
Step 3: D-Altronate => 2-Dehydro-3-deoxy-D-gluconate. D-Altronate <=> 2-Dehydro-3-deoxy-D-gluconate + H2O (R01540, EC 4.2.1.7). Catalysed by altronate hydrolase: AB182_28735.
Step 4: 2-Dehydro-3-deoxy-D-gluconate <=> 2-Dehydro-3-deoxy-6-phospho-D-gluconate. Reaction R01541 (AB182_26450, AB182_26670), as in step 4 of reaction sequence 1.
Step 5: 2-Dehydro-3-deoxy-6-phospho-D-gluconate <=> Pyruvate + D-Glyceraldehyde 3-phosphate. Reaction R05605 (AB182_15600), as in step 5 of reaction sequence 1.

[Reaction sequence 3 (genes listed for only part of it)]
Step 1: Pectin => Pectate. Pectin + n H2O <=> n Methanol + Pectate (R02362, EC 3.1.1.11). Catalysed by pectinesterase: AB182_17410.
Step 2: Pectate => Digalacturonate. Pectate + H2O <=> Digalacturonate + Pectate (R02360, EC 3.2.1.15). Catalysed by polygalacturonase: AB182_25900.
Step 3: Digalacturonate => D-Galacturonate. Reaction R07413. No gene is listed for this step.

[Further reactions]
  UDP-glucose <=> UDP-glucuronate. UDP-glucose + H2O + 2 NAD+ <=> UDP-glucuronate + 2 NADH + 2 H+ (R00286, EC 1.1.1.22). Catalysed by UDPglucose 6-dehydrogenase: AB182_07960.
  Xylitol <=> D-Xylulose. Xylitol + NAD+ <=> D-Xylulose + NADH + H+ (R01896, EC 1.1.1.14). Catalysed by L-iditol 2-dehydrogenase: AB182_09945.
  D-Xylulose <=> D-Xylulose 5-phosphate. ATP + D-Xylulose <=> ADP + D-Xylulose 5-phosphate (R01639, EC 2.7.1.17). Catalysed by xylulokinase: AB182_06840, AB182_08380, AB182_26375.
  D-Glucose 1-phosphate => UDP-glucose. UTP + D-Glucose 1-phosphate <=> Diphosphate + UDP-glucose (R00289, EC 2.7.7.9). Catalysed by UTP--glucose-1-phosphate uridylyltransferase: AB182_07890, AB182_04115, AB182_13315.
  3-Dehydro-L-gulonate <=> (4R,5S)-4,5,6-Trihydroxy-2,3-dioxohexanoate. 3-Dehydro-L-gulonate + NAD+ <=> (4R,5S)-4,5,6-Trihydroxy-2,3-dioxohexanoate + NADH + H+ (R02637, EC 1.1.1.130). Catalysed by 3-dehydro-L-gulonate 2-dehydrogenase: AB182_26300.
  3-Dehydro-L-gulonate <=> (4R,5S)-4,5,6-Trihydroxy-2,3-dioxohexanoate. 3-Dehydro-L-gulonate + NADP+ <=> (4R,5S)-4,5,6-Trihydroxy-2,3-dioxohexanoate + NADPH + H+ (R02639, EC 1.1.1.130). Catalysed by 3-dehydro-L-gulonate 2-dehydrogenase: AB182_26300.
  3-Dehydro-L-gulonate => 3-Dehydro-L-gulonate 6-phosphate. 3-Dehydro-L-gulonate + ATP <=> 3-Dehydro-L-gulonate 6-phosphate + ADP (R07127, EC 2.7.1.53). Catalysed by L-xylulokinase: AB182_26280.
  3-Dehydro-L-gulonate 6-phosphate => L-Xylulose 5-phosphate. 3-Dehydro-L-gulonate 6-phosphate + H+ <=> L-Xylulose 5-phosphate + CO2 (R07125, EC 4.1.1.85). Catalysed by 3-dehydro-L-gulonate-6-phosphate decarboxylase: ulaD (AB182_22745), sgbH (AB182_26275).
  L-Xylulose <=> L-Xylulose 5-phosphate. ATP + L-Xylulose <=> ADP + L-Xylulose 5-phosphate (R01901, EC 2.7.1.53). Catalysed by L-xylulokinase: AB182_26280.
  L-Xylulose <=> L-Xylulose 1-phosphate. ATP + L-Xylulose <=> ADP + L-Xylulose 1-phosphate (R01902, EC 2.7.1.5). Catalysed by rhamnulokinase: AB182_24720.
  L-Xylulose 1-phosphate <=> Glycerone phosphate + Glycolaldehyde (R01785, EC 4.1.2.19). Catalysed by rhamnulose-1-phosphate aldolase: AB182_24730.
  D-Xylonate <=> 2-Dehydro-3-deoxy-D-xylonate. D-Xylonate <=> 2-Dehydro-3-deoxy-D-xylonate + H2O (R02429, EC 4.2.1.82). Catalysed by xylonate dehydratase: AB182_22280, AB182_25645.
  2-Dehydro-3-deoxy-D-xylonate <=> Pyruvate. 2-Dehydro-3-deoxy-D-xylonate <=> Pyruvate + Glycolaldehyde (R01782, EC 4.1.2.28). Catalysed by 2-dehydro-3-deoxy-D-pentonate aldolase: AB182_24675, AB182_25650.
  D-Xylose <=> D-Xylulose (R01432, EC 5.3.1.5). Catalysed by xylose isomerase: AB182_26370.
  D-Xylulose <=> D-Lyxose (R01898, EC 5.3.1.15). Catalysed by D-lyxose ketol-isomerase: AB182_25840, AB182_23220.
  Pectate => D-Galacturonate. Pectate + H2O <=> D-Galacturonate + Pectate (R01982, EC 3.2.1.15). Catalysed by polygalacturonase: AB182_25900.
  5-Dehydro-4-deoxy-D-glucuronate <=> (4S)-4,6-Dihydroxy-2,5-dioxohexanoate (R04383, EC 5.3.1.17). Catalysed by 4-deoxy-L-threo-5-hexosulose-uronate ketol-isomerase: AB182_04195.
  4-Deoxy-L-threo-hex-4-enopyranuronate <=> 5-Dehydro-4-deoxy-D-glucuronate (R13196, EC 4.2.99.25). Catalysed by unsaturated pyranuronate lyase: AB182_23810.
  2-Dehydro-3-deoxy-D-gluconate <=> (4S)-4,6-Dihydroxy-2,5-dioxohexanoate. 2-Dehydro-3-deoxy-D-gluconate + NAD+ <=> (4S)-4,6-Dihydroxy-2,5-dioxohexanoate + NADH + H+ (R01542, EC 1.1.1.127). Catalysed by 2-dehydro-3-deoxy-D-gluconate 5-dehydrogenase: AB182_10205, AB182_04200.
  D-Ribulose 5-phosphate <=> D-Xylulose 5-phosphate (R01529, EC 5.1.3.1). Catalysed by ribulose-phosphate 3-epimerase: AB182_27475.
  D-Ribulose <=> D-Ribulose 5-phosphate. ATP + D-Ribulose <=> ADP + D-Ribulose 5-phosphate (R01526, EC 2.7.1.16). Catalysed by L-ribulokinase: AB182_21415.
  L-Arabinose <=> L-Ribulose (R01761, EC 5.3.1.4). Catalysed by L-arabinose isomerase: AB182_21420.
  L-Ribulose <=> L-Ribulose 5-phosphate. ATP + L-Ribulose <=> ADP + L-Ribulose 5-phosphate (R02439, EC 2.7.1.16). Catalysed by L-ribulokinase: AB182_21415.
  L-Ribulose 5-phosphate <=> L-Xylulose 5-phosphate (R03244, EC 5.1.3.22). Catalysed by L-ribulose-5-phosphate 3-epimerase: AB182_22740, AB182_26270.
  L-Ribulose 5-phosphate <=> D-Xylulose 5-phosphate (R05850, EC 5.1.3.4). Catalysed by L-ribulose-5-phosphate 4-epimerase: araD (AB182_22735), araD (AB182_26265), araD (AB182_21425).
  D-Arabitol <=> D-Xylulose. D-Arabitol + NAD+ <=> D-Xylulose + NADH + H+ (R05604, EC 1.1.1.11). Catalysed by D-arabinitol 4-dehydrogenase: AB182_06835.

The pathway described above: Pentose and glucuronate interconversions - Phytobacter ursingii
KEGG pathway kin00040
Class: Metabolism > Carbohydrate metabolism

[Modules complete in this genome]
  Glucuronate degradation, glucuronate => pyruvate + glyceraldehyde-3P (M00061)
  Galacturonate degradation, bacteria, galacturonate => pyruvate + glyceraldehyde-3P (M00631)
